One subsystem of KBase model GCF_000023985.1, a genome-scale metabolic model of Methanocaldococcus fervens AG86: 9 reactions and 7 genes.
The model file names no subsystems; reactions are grouped by the subsystem or pathway that their identifiers have in BiGG, VMH, KEGG or MetaCyc, so a group may be only a fragment of its pathway.

- 2-Aceto-2-hydroxybutanoate ⇌ (R)-3-Hydroxy-3-methyl-2-oxopentanoate in the cytosol. (S)-2-Aceto-2-hydroxybutanoate:NADP+ oxidoreductase (isomerizing) (EC 1.1.1.86, 5.4.99.3), encoded by ilvC.
- NADP + 2,3-Dihydroxy-3-methylvalerate ⇌ NADPH + H+ + (R)-3-Hydroxy-3-methyl-2-oxopentanoate in the cytosol. (R)-2,3-Dihydroxy-3-methylpentanoate:NADP+ oxidoreductase (isomerizing) (EC 1.1.1.86), encoded by ilvC.
- Pyruvate + L-Valine ⇌ L-Alanine + 3-Methyl-2-oxobutanoate in the cytosol. L-Valine:pyruvate aminotransferase (EC 2.6.1.66), encoded by MEFER_RS03090.
- H2O + Acetyl-CoA + 3-Methyl-2-oxobutanoate → CoA + H+ + 2-Isopropylmalate in the cytosol. acetyl-CoA:3-methyl-2-oxobutanoate C-acetyltransferase (thioester-hydrolysing, carboxymethyl-forming) (EC 2.3.3.13, 4.1.3.12), encoded by MEFER_RS01215.
- 2-Isopropylmalate ⇌ H2O + 2-Isopropylmaleate in the cytosol. 2-Isopropylmalate hydro-lyase (EC 4.2.1.33), encoded by leuD or leuC or (leuC and leuD).
- 3-Isopropylmalate ⇌ H2O + 2-Isopropylmaleate in the cytosol. 3-Isopropylmalate hydro-lyase (EC 4.2.1.33), encoded by leuD or leuC or (leuC and leuD).
- NAD + 3-Isopropylmalate ⇌ NADH + H+ + 2-isopropyl-3-oxosuccinate in the cytosol. 3-Isopropylmalate:NAD+ oxidoreductase (EC 1.1.1.85), encoded by leuB.
- 2,3-Dihydroxy-3-methylvalerate → H2O + 3MOP in the cytosol. (R)-2,3-Dihydroxy-3-methylpentanoate hydro-lyase (EC 4.2.1.9), encoded by ilvD.
- NADP + 2,3-Dihydroxy-isovalerate ⇌ NADPH + H+ + 2-Oxo-3-hydroxyisovalerate in the cytosol. (R)-2,3-Dihydroxy-3-methylbutanoate:NADP+ oxidoreductase (isomerizing) (EC 1.1.1.86), encoded by ilvC.

Subsystem: Valine, leucine and isoleucine biosynthesis